Galactose metabolism in Sphingomonas lacunae

Class: Carbohydrate metabolism. Proteins placed by automatic annotation (unreviewed entries).

Member: UDP-glucose--hexose-1-phosphate uridylyltransferase (EC 2.7.7.12). Genes: GV829_10810 (A0A6M4B0K1)
  alpha-D-galactose 1-phosphate + UDP-alpha-D-glucose = alpha-D-glucose 1-phosphate + UDP-alpha-D-galactose [RHEA:13989]
Member: UDP-glucose 4-epimerase (EC 5.1.3.2). Genes: galE (GV829_10840, A0A6M4AUQ4)
  UDP-alpha-D-glucose = UDP-alpha-D-galactose [RHEA:22168]
